Regulon: glysoja_013497 targets
Species: Glycine soja
Database: PlantRegMap
Method: promoter scan with the factor's binding motif, no further support

Genes with the motif in their promoter (976):
glysoja_026561, glysoja_030644, glysoja_039362, glysoja_026906, glysoja_039102, glysoja_005705, glysoja_016824, glysoja_033575, glysoja_032912, glysoja_016249, glysoja_024022, glysoja_046528, glysoja_043838, glysoja_048835, glysoja_015568, glysoja_043414, glysoja_035819, glysoja_030559, glysoja_013155, glysoja_014878, glysoja_016900, glysoja_003973, glysoja_045003, glysoja_015595, glysoja_006037,
glysoja_027760, glysoja_047118, glysoja_018946, glysoja_045717, glysoja_045054, glysoja_025151, glysoja_037039, glysoja_016472, glysoja_024217, glysoja_029727, glysoja_034371, glysoja_024869, glysoja_011471, glysoja_011828, glysoja_047963, glysoja_046602, glysoja_040049, glysoja_011063, glysoja_029549, glysoja_014328, glysoja_016933, glysoja_046388, glysoja_041048, glysoja_038662, glysoja_041672,
glysoja_043372, glysoja_040119, glysoja_000726, glysoja_018815, glysoja_028622, glysoja_024332, glysoja_009515, glysoja_037594, glysoja_039439, glysoja_047927, glysoja_029404, glysoja_044204, glysoja_007021, glysoja_047733, glysoja_027671, glysoja_035015, glysoja_033231, glysoja_002566, glysoja_031092, glysoja_035187, glysoja_034013, glysoja_046640, glysoja_021718, glysoja_015670, glysoja_019587,
glysoja_027429, glysoja_020150, glysoja_029737, glysoja_044906, glysoja_017503, glysoja_022437, glysoja_014990, glysoja_017694, glysoja_024741, glysoja_004348, glysoja_038818, glysoja_039103, glysoja_026368, glysoja_039819, glysoja_010216, glysoja_030430, glysoja_026206, glysoja_043940, glysoja_039747, glysoja_029786, glysoja_005599, glysoja_001840, glysoja_025860, glysoja_009392, glysoja_028516,
glysoja_037545, glysoja_011256, glysoja_019419, glysoja_035799, glysoja_000193, glysoja_032614, glysoja_033476, glysoja_048535, glysoja_036002, glysoja_030100, glysoja_002247, glysoja_038083, glysoja_047500, glysoja_041466, glysoja_038580, glysoja_045203, glysoja_011802, glysoja_033742, glysoja_021390, glysoja_042531, glysoja_002896, glysoja_045230, glysoja_007011, glysoja_018096, glysoja_010926,
glysoja_019244, glysoja_031111, glysoja_012307, glysoja_013179, glysoja_034781, glysoja_033510, glysoja_038513, glysoja_022275, glysoja_017477, glysoja_003391, glysoja_047594, glysoja_046777, glysoja_029091, glysoja_012098, glysoja_009589, glysoja_019416, glysoja_048194, glysoja_001246, glysoja_001799, glysoja_022439, glysoja_005637, glysoja_032071, glysoja_017734, glysoja_017445, glysoja_035198,
glysoja_017922, glysoja_005763, glysoja_009609, glysoja_016729, glysoja_010355, glysoja_016756, glysoja_026114, glysoja_004387, glysoja_017549, glysoja_019453, glysoja_008542, glysoja_031658, glysoja_007001, glysoja_043104, glysoja_036888, glysoja_029131, glysoja_033341, glysoja_002105, glysoja_014408, glysoja_023661, glysoja_029257, glysoja_034400, glysoja_032027, glysoja_043125, glysoja_043769,
glysoja_030843, glysoja_024710, glysoja_019454, glysoja_013282, glysoja_007260, glysoja_022542, glysoja_048437, glysoja_004017, glysoja_019787, glysoja_046296, glysoja_036170, glysoja_012495, glysoja_048693, glysoja_003601, glysoja_040567, glysoja_032080, glysoja_029563, glysoja_010477, glysoja_023801, glysoja_013474, glysoja_047668, glysoja_049902, glysoja_006174, glysoja_009309, glysoja_001545,
glysoja_044374, glysoja_002288, glysoja_006073, glysoja_002334, glysoja_024972, glysoja_011671, glysoja_030223, glysoja_035779, glysoja_027789, glysoja_020688, glysoja_021901, glysoja_012759, glysoja_033977, glysoja_035744, glysoja_001530, glysoja_025326, glysoja_001382, glysoja_025716, glysoja_021852, glysoja_042823, glysoja_000447, glysoja_014345, glysoja_003834, glysoja_023188, glysoja_031297,
glysoja_012169, glysoja_005166, glysoja_013214, glysoja_009502, glysoja_036642, glysoja_020923, glysoja_012962, glysoja_039580, glysoja_026919, glysoja_030855, glysoja_050052, glysoja_040488, glysoja_012458, glysoja_009855, glysoja_004258, glysoja_017763, glysoja_011512, glysoja_040553, glysoja_006893, glysoja_003949, glysoja_046605, glysoja_009821, glysoja_012649, glysoja_048431, glysoja_013048,
glysoja_048605, glysoja_040381, glysoja_039661, glysoja_039639, glysoja_026204, glysoja_046618, glysoja_050084, glysoja_044704, glysoja_007972, glysoja_021797, glysoja_013715, glysoja_034609, glysoja_007266, glysoja_036268, glysoja_021105, glysoja_013850, glysoja_005939, glysoja_034350, glysoja_049324, glysoja_032434, glysoja_048410, glysoja_006032, glysoja_036436, glysoja_001147, glysoja_021755,
glysoja_041113, glysoja_004065, glysoja_012226, glysoja_043749, glysoja_043830, glysoja_026816, glysoja_022768, glysoja_043837, glysoja_021303, glysoja_011363, glysoja_025619, glysoja_012940, glysoja_022099, glysoja_044258, glysoja_023243, glysoja_045613, glysoja_041591, glysoja_039640, glysoja_034994, glysoja_042526, glysoja_028134, glysoja_010779, glysoja_033329, glysoja_034119, glysoja_004814,
glysoja_021752, glysoja_012515, glysoja_016147, glysoja_012598, glysoja_019124, glysoja_012561, glysoja_045994, glysoja_000402, glysoja_016084, glysoja_036223, glysoja_047793, glysoja_031753, glysoja_045782, glysoja_015156, glysoja_014044, glysoja_000690, glysoja_010220, glysoja_024411, glysoja_005523, glysoja_041398, glysoja_000050, glysoja_015837, glysoja_006080, glysoja_040083, glysoja_037563,
glysoja_005024, glysoja_016681, glysoja_045597, glysoja_029556, glysoja_020544, glysoja_020899, glysoja_033975, glysoja_044251, glysoja_030633, glysoja_029896, glysoja_043255, glysoja_033414, glysoja_018080, glysoja_045326, glysoja_008614, glysoja_008901, glysoja_033056, glysoja_021286, glysoja_024368, glysoja_007720, glysoja_035251, glysoja_040194, glysoja_023140, glysoja_014553, glysoja_001238,
glysoja_020817, glysoja_003194, glysoja_009497, glysoja_039135, glysoja_009973, glysoja_010686, glysoja_023203, glysoja_023232, glysoja_043034, glysoja_013921, glysoja_041989, glysoja_048795, glysoja_039921, glysoja_043737, glysoja_039619, glysoja_000277, glysoja_014925, glysoja_043667, glysoja_041924, glysoja_012095, glysoja_034962, glysoja_033213, glysoja_021722, glysoja_008149, glysoja_000994,
glysoja_027292, glysoja_030917, glysoja_027613, glysoja_034814, glysoja_003357, glysoja_020972, glysoja_025044, glysoja_019262, glysoja_043617, glysoja_043765, glysoja_031074, glysoja_017202, glysoja_043848, glysoja_009651, glysoja_038274, glysoja_025467, glysoja_049453, glysoja_012291, glysoja_017063, glysoja_033503, glysoja_037508, glysoja_046435, glysoja_004645, glysoja_026409, glysoja_037105,
glysoja_040242, glysoja_046813, glysoja_034687, glysoja_025739, glysoja_013522, glysoja_038285, glysoja_044665, glysoja_011032, glysoja_002789, glysoja_008995, glysoja_004502, glysoja_049081, glysoja_007395, glysoja_016148, glysoja_028245, glysoja_035054, glysoja_001591, glysoja_048994, glysoja_014844, glysoja_028909, glysoja_027611, glysoja_009083, glysoja_031866, glysoja_018004, glysoja_042470,
glysoja_010228, glysoja_042848, glysoja_004493, glysoja_040380, glysoja_003677, glysoja_008753, glysoja_020801, glysoja_002175, glysoja_024183, glysoja_003796, glysoja_028179, glysoja_002672, glysoja_035686, glysoja_043196, glysoja_014771, glysoja_038204, glysoja_032465, glysoja_015564, glysoja_042864, glysoja_007915, glysoja_040473, glysoja_022739, glysoja_021488, glysoja_020319, glysoja_013022,
glysoja_013360, glysoja_033023, glysoja_040385, glysoja_035363, glysoja_042239, glysoja_013025, glysoja_013086, glysoja_028046, glysoja_024890, glysoja_036952, glysoja_013017, glysoja_021895, glysoja_045010, glysoja_024240, glysoja_000278, glysoja_027032, glysoja_025902, glysoja_045469, glysoja_032065, glysoja_012591, glysoja_024228, glysoja_003343, glysoja_023710, glysoja_049684, glysoja_023949,
glysoja_025485, glysoja_002131, glysoja_042889, glysoja_009792, glysoja_031083, glysoja_049592, glysoja_019464, glysoja_030079, glysoja_028356, glysoja_011335, glysoja_035261, glysoja_035384, glysoja_005066, glysoja_040918, glysoja_039141, glysoja_048237, glysoja_040730, glysoja_012721, glysoja_002583, glysoja_025590, glysoja_028657, glysoja_019968, glysoja_022465, glysoja_019569, glysoja_020635,
glysoja_023060, glysoja_018478, glysoja_026216, glysoja_045109, glysoja_008993, glysoja_004712, glysoja_021709, glysoja_019469, glysoja_043854, glysoja_047151, glysoja_019451, glysoja_007169, glysoja_038295, glysoja_021603, glysoja_041447, glysoja_038586, glysoja_002304, glysoja_047628, glysoja_035993, glysoja_032329, glysoja_027255, glysoja_023967, glysoja_008177, glysoja_009591, glysoja_005922,
glysoja_047266, glysoja_018827, glysoja_005754, glysoja_036247, glysoja_043862, glysoja_022289, glysoja_005474, glysoja_018799, glysoja_039015, glysoja_041229, glysoja_045943, glysoja_026009, glysoja_020922, glysoja_028523, glysoja_008535, glysoja_034738, glysoja_015264, glysoja_001854, glysoja_013144, glysoja_006015, glysoja_008560, glysoja_041582, glysoja_015448, glysoja_042218, glysoja_008706,
glysoja_011860, glysoja_019442, glysoja_007392, glysoja_022835, glysoja_022949, glysoja_017224, glysoja_013050, glysoja_028275, glysoja_019183, glysoja_002437, glysoja_032370, glysoja_021525, glysoja_045903, glysoja_044259, glysoja_038329, glysoja_012287, glysoja_001239, glysoja_025463, glysoja_023366, glysoja_046783, glysoja_028012, glysoja_030307, glysoja_003603, glysoja_031887, glysoja_016865,
glysoja_026153, glysoja_035994, glysoja_035436, glysoja_044268, glysoja_029173, glysoja_048402, glysoja_018062, glysoja_041232, glysoja_036590, glysoja_031179, glysoja_026193, glysoja_014252, glysoja_040422, glysoja_012031, glysoja_043454, glysoja_033837, glysoja_004130, glysoja_028900, glysoja_006456, glysoja_031687, glysoja_005395, glysoja_029121, glysoja_042213, glysoja_028470, glysoja_027496,
glysoja_046623, glysoja_043678, glysoja_014180, glysoja_027350, glysoja_045379, glysoja_008236, glysoja_029889, glysoja_018410, glysoja_030838, glysoja_006538, glysoja_035560, glysoja_044351, glysoja_026150, glysoja_037972, glysoja_037809, glysoja_010953, glysoja_029773, glysoja_041402, glysoja_025184, glysoja_044891, glysoja_024305, glysoja_025828, glysoja_048720, glysoja_009190, glysoja_042455,
glysoja_033614, glysoja_018895, glysoja_042973, glysoja_007149, glysoja_036983, glysoja_033400, glysoja_006106, glysoja_027346, glysoja_045719, glysoja_006359, glysoja_006515, glysoja_031635, glysoja_005521, glysoja_011724, glysoja_029585, glysoja_019341, glysoja_022758, glysoja_036647, glysoja_024589, glysoja_010651, glysoja_010771, glysoja_036387, glysoja_012189, glysoja_031802, glysoja_030325,
glysoja_034980, glysoja_022106, glysoja_036276, glysoja_004647, glysoja_004770, glysoja_022070, glysoja_019690, glysoja_024320, glysoja_044844, glysoja_048367, glysoja_030165, glysoja_024341, glysoja_010198, glysoja_037112, glysoja_021805, glysoja_009773, glysoja_032710, glysoja_012389, glysoja_012022, glysoja_035396, glysoja_029738, glysoja_030119, glysoja_004653, glysoja_007934, glysoja_036708,
glysoja_004173, glysoja_035024, glysoja_000469, glysoja_007528, glysoja_002001, glysoja_001621, glysoja_010676, glysoja_005894, glysoja_026280, glysoja_038475, glysoja_017766, glysoja_007548, glysoja_027763, glysoja_028355, glysoja_010536, glysoja_003180, glysoja_027440, glysoja_039659, glysoja_005607, glysoja_022966, glysoja_043929, glysoja_025050, glysoja_032928, glysoja_017707, glysoja_013565,
glysoja_003116, glysoja_016223, glysoja_013580, glysoja_031831, glysoja_027407, glysoja_045992, glysoja_041569, glysoja_012521, glysoja_021776, glysoja_014938, glysoja_017675, glysoja_020017, glysoja_016503, glysoja_035470, glysoja_037711, glysoja_025403, glysoja_033519, glysoja_003388, glysoja_015791, glysoja_003663, glysoja_005788, glysoja_036942, glysoja_047045, glysoja_046471, glysoja_017957,
glysoja_043443, glysoja_009333, glysoja_017788, glysoja_025142, glysoja_005677, glysoja_007152, glysoja_024421, glysoja_018426, glysoja_006917, glysoja_000221, glysoja_031401, glysoja_016288, glysoja_048971, glysoja_000807, glysoja_049004, glysoja_004410, glysoja_021984, glysoja_049020, glysoja_041622, glysoja_023694, glysoja_043329, glysoja_015412, glysoja_021304, glysoja_029758, glysoja_014835,
glysoja_029343, glysoja_047962, glysoja_031001, glysoja_002736, glysoja_024762, glysoja_037710, glysoja_002995, glysoja_041203, glysoja_027542, glysoja_044368, glysoja_044014, glysoja_027638, glysoja_017850, glysoja_036343, glysoja_041894, glysoja_011488, glysoja_020658, glysoja_025096, glysoja_022492, glysoja_011327, glysoja_018550, glysoja_046017, glysoja_039152, glysoja_043511, glysoja_030567,
glysoja_020303, glysoja_039857, glysoja_026183, glysoja_026860, glysoja_045643, glysoja_021509, glysoja_046370, glysoja_045965, glysoja_015055, glysoja_003172, glysoja_035575, glysoja_024958, glysoja_047655, glysoja_005837, glysoja_002495, glysoja_041287, glysoja_021046, glysoja_018629, glysoja_009421, glysoja_024721, glysoja_001733, glysoja_032607, glysoja_030718, glysoja_041659, glysoja_016241,
glysoja_011570, glysoja_003576, glysoja_046212, glysoja_003029, glysoja_022987, glysoja_036134, glysoja_043794, glysoja_031760, glysoja_011922, glysoja_007898, glysoja_009440, glysoja_045907, glysoja_045465, glysoja_017270, glysoja_008848, glysoja_036875, glysoja_045224, glysoja_005283, glysoja_014201, glysoja_035774, glysoja_042007, glysoja_037527, glysoja_016118, glysoja_033152, glysoja_018353,
glysoja_024034, glysoja_020607, glysoja_005994, glysoja_032247, glysoja_042610, glysoja_040882, glysoja_042874, glysoja_029544, glysoja_006997, glysoja_025755, glysoja_038687, glysoja_032985, glysoja_020348, glysoja_000155, glysoja_036487, glysoja_006365, glysoja_021803, glysoja_042392, glysoja_016801, glysoja_035303, glysoja_015082, glysoja_038796, glysoja_042515, glysoja_029289, glysoja_031123,
glysoja_042961, glysoja_008105, glysoja_029936, glysoja_047868, glysoja_024673, glysoja_044291, glysoja_047372, glysoja_006670, glysoja_037088, glysoja_023899, glysoja_002821, glysoja_023580, glysoja_045297, glysoja_040134, glysoja_003955, glysoja_048916, glysoja_012084, glysoja_035310, glysoja_045275, glysoja_046546, glysoja_007538, glysoja_004667, glysoja_004852, glysoja_017380, glysoja_014304,
glysoja_032967, glysoja_006816, glysoja_024933, glysoja_026205, glysoja_026050, glysoja_043889, glysoja_050247, glysoja_028330, glysoja_040290, glysoja_020471, glysoja_007727, glysoja_030870, glysoja_021460, glysoja_024374, glysoja_041119, glysoja_048265, glysoja_025474, glysoja_008459, glysoja_040272, glysoja_010990, glysoja_005988, glysoja_037173, glysoja_041431, glysoja_031254, glysoja_040001,
glysoja_015421, glysoja_037455, glysoja_018641, glysoja_031740, glysoja_007249, glysoja_042264, glysoja_007850, glysoja_013718, glysoja_020237, glysoja_014749, glysoja_011845, glysoja_033600, glysoja_016521, glysoja_010011, glysoja_016745, glysoja_035276, glysoja_034636, glysoja_029725, glysoja_043547, glysoja_027123, glysoja_018663, glysoja_009960, glysoja_006415, glysoja_000005, glysoja_043917,
glysoja_040814, glysoja_049474, glysoja_049450, glysoja_012512, glysoja_027332, glysoja_011552, glysoja_019953, glysoja_024264, glysoja_015036, glysoja_046897, glysoja_039911, glysoja_017486, glysoja_037496, glysoja_042968, glysoja_021902, glysoja_010566, glysoja_028175, glysoja_028766, glysoja_027979, glysoja_021941, glysoja_017563, glysoja_000259, glysoja_010035, glysoja_043789, glysoja_033409,
glysoja_031237, glysoja_035371, glysoja_025545, glysoja_031861, glysoja_039486, glysoja_016703, glysoja_022712, glysoja_008373, glysoja_008669, glysoja_005295, glysoja_010883, glysoja_012139, glysoja_045462, glysoja_003371, glysoja_015323, glysoja_035194, glysoja_001718, glysoja_047060, glysoja_030954, glysoja_000692, glysoja_033356, glysoja_044448, glysoja_018298, glysoja_014121, glysoja_036610,
glysoja_023274
